Nitrogen metabolism in Aeromonas bestiarum
Subsystem of Aeromonas_bestiarum_S9_bc9_testmultiplegenomes (TheMEMOLab/SalmonMicrobialGenomeAtlas_SMGA), a genome-scale metabolic model of Aeromonas bestiarum. It holds 3 reactions and 2 genes.

1. NADH:hydroxylamine oxidoreductase (HAMNOR)
   H2O + NAD+ + Ammonium <-> 2 H+ + Hydroxylamine + NADH  (cytosol)
   Genes: Aeromonas_bestiarum_S9_bc9__testmultiplegenomes.RAST.CDS.2524

2. nitric oxide dioxygenase (NODOx), EC 1.14.12.17
   NADH + 2 Nitric oxide + 2 O2 -> H+ + NAD+ + 2 Nitrate  (cytosol)
   Genes: Aeromonas_bestiarum_S9_bc9__testmultiplegenomes.RAST.CDS.3013

3. nitric oxide dioxygenase (NODOy), EC 1.14.12.17
   NADPH + 2 Nitric oxide + 2 O2 -> H+ + NADP+ + 2 Nitrate  (cytosol)
   Genes: Aeromonas_bestiarum_S9_bc9__testmultiplegenomes.RAST.CDS.3013

Genes: Aeromonas_bestiarum_S9_bc9__testmultiplegenomes.RAST.CDS.2524, Aeromonas_bestiarum_S9_bc9__testmultiplegenomes.RAST.CDS.3013